2653933.3 (emmamglass/ProbioticsAndWomensHealth): Glyoxylate and dicarboxylate metabolism
Organism: Citrobacter telavivensis
18 reactions and 43 genes.
The model file names no subsystems; reactions are grouped by the subsystem or pathway that their identifiers have in BiGG, VMH, KEGG or MetaCyc, so a group may be only a fragment of its pathway.
Gene identifiers with a prefix, such as caf:AL524_23240, appear to be sequence matches in KEGG and can belong to other species.

- Tartrate => H2O + Oxaloacetate in the cytosol. (R,R)-Tartrate Hydro-Lyase (Oxaloacetate-Forming) (EC 4.2.1.32), encoded by caf:AL524_23240 or cfar:CI104_03730.
- 2 H2O2 => 2 H2O + O2 in the cytosol. CAT (EC 1.11.1.21, 1.11.1.6), encoded by kpu:KP1_2270.
- 1,2-Ethanediol + NAD <=> NADH + H+ + Glycolaldehyde in the cytosol. 1,2-Ethanediol:Nad+ Oxidoreductase (EC 1.1.1.77), encoded by cama:F384_04810.
- H2O + NAD + Glycolaldehyde => NADH + 2 H+ + Glycolate in the cytosol. Glycolaldehyde Dehydrogenase (EC 1.2.1.21), encoded by cama:F384_07595.
- NADP + Glycolate <=> NADPH + Glyoxalate + H+ in the cytosol. Glyoxylate Reductase (Nadp+) (EC 1.1.1.26, 1.1.1.79), encoded by cfar:CI104_10215 or caf:AL524_02040.
- 4-Hydroxy-2-oxoglutarate <=> Glyoxalate + Pyruvate in the cytosol. 2-Keto-4-Hydroxyglutaric Aldolase (EC 4.1.3.16, 4.1.3.42), encoded by cama:F384_08935 or cfar:CI104_10025.
- D-threo-Isocitric acid <=> Succinate + Glyoxalate in the cytosol. ICL (EC 4.1.3.1), encoded by cfar:CI104_23615.
- O2 + Glycolate => H2O2 + Glyoxalate in the cytosol. (S)-2-Hydroxy-Acid Oxidase (EC 1.1.3.15), encoded by tmai:FVE67_06910.
- Hydroxypyruvate <=> Tartronate semialdehyde in the cytosol. Hydroxypyruvate Aldose-Ketose-Isomerase (EC 5.3.1.22), encoded by phs:C2L64_25480.
- NADP + Glycerate <=> NADPH + H+ + Tartronate semialdehyde in the cytosol. (R)-Glycerate:NADP+ oxidoreductase (EC 1.1.1.60), encoded by cama:F384_17175 or kbs:EPA93_23280 or sno:Snov_1745.
- NAD + Glycerate <=> NADH + H+ + Tartronate semialdehyde in the cytosol. 2-Hydroxy-3-Oxopropionate Reductase (EC 1.1.1.60), encoded by cama:F384_17175 or kbs:EPA93_23280 or sno:Snov_1745.
- 2-Phosphoglycolate + H2O => Glycolate + Phosphate in the cytosol. Phosphoglycolate Phosphatase, Glyoxysomal (EC 3.1.3.18), encoded by bme:BMEII0327 or cama:F384_18395.
- (R)-3-Hydroxybutanoyl-CoA <=> H2O + Crotonyl-CoA in the cytosol. (3R)-3-Hydroxybutanoyl-CoA hydro-lyase (EC 4.2.1.55), encoded by bsto:C0V70_15970.
- H2O + 10-Formyltetrahydrofolate <=> Formate + H+ + Tetrahydrofolate in the cytosol. Formyltetrahydrofolate Hydrolase (EC 3.5.1.10), encoded by cama:F384_08215.
- Formate + NAD => NADH + CO2 in the cytosol. Nad+ Oxidoreductase (EC 1.17.1.9, 1.2.1.2), encoded by cfar:CI104_24395 or cama:F384_21085 or dca:Desca_1018 or cama:F384_21075 or cama:F384_21090 or kfl:Kfla_2118 or pfq:QQ39_17330 or aba:Acid345_0455 or avn:Avin_03810 or mag:amb2674 or psw:LK03_16515 or boi:BLM15_12070 or llp:GH975_07620 or palk:PSAKL28_29590 or smar:SM39_4403 or dov:DSCO28_57360.
- Glycine + Tetrahydrofolate + NAD <=> 5-10-Methylenetetrahydrofolate + NADH + CO2 + NH3 in the cytosol. Aminomethyltransferase (EC 1.4.4.2, 1.8.1.4, 2.1.2.10), encoded by ppuh:B479_25495 or nio:NITINOP_1918 or cama:F384_16000 or cama:F384_00585 or cfar:CI104_21065 or cama:F384_16005 or kpn:KPN_03341.
- NAD + Tartrate <=> Oxaloglycolate + NADH + H+ in the cytosol. tartrate dehydrogenase (EC 1.1.1.93), encoded by cfar:CI104_15055.
- meso-Tartrate + NAD <=> NADH + H+ + Oxaloglycolate in the cytosol. meso-Tartaric acid:NAD+ oxidoreductase (EC 1.1.1.93), encoded by cfar:CI104_15055.

Genes: cfar:CI104_24395, cama:F384_21085, dca:Desca_1018, cama:F384_21075, cama:F384_21090, kfl:Kfla_2118, pfq:QQ39_17330, aba:Acid345_0455, avn:Avin_03810, mag:amb2674, psw:LK03_16515, boi:BLM15_12070, llp:GH975_07620, palk:PSAKL28_29590, smar:SM39_4403, dov:DSCO28_57360, caf:AL524_23240, cfar:CI104_03730, ppuh:B479_25495, nio:NITINOP_1918, cama:F384_16000, cama:F384_00585, cfar:CI104_21065, cama:F384_16005, kpn:KPN_03341, kpu:KP1_2270, cama:F384_04810, phs:C2L64_25480, cama:F384_17175, kbs:EPA93_23280, sno:Snov_1745, cama:F384_08935, cfar:CI104_10025, bme:BMEII0327, cama:F384_18395, bsto:C0V70_15970, cama:F384_07595, cfar:CI104_10215, caf:AL524_02040, cfar:CI104_23615, tmai:FVE67_06910, cama:F384_08215, cfar:CI104_15055